ecModel_batch (Yeast-Species-GEMs, ec_Komagataella_pastoris_GEM): Endocytosis
Organism: Komagataella pastoris (genes given as their S. cerevisiae orthologs)
24 reactions and 2 genes.

reaction | equation | compartment | EC | gene rule | PMID
r_2860No1: PI 4-P 5-kinase (1-16:0, 2-16:1), nucleus (No1) | ATP [nucleus] + 1-phosphatidyl-1D-myo-inositol 4-phosphate (1-16:0, 2-16:1) [nucleus] + 7.326e-05 prot_P38994 [cytoplasm] => ADP [nucleus] + H+ [nucleus] + 1-phosphatidyl-1D-myo-inositol 4,5-bisphosphate (1-16:0, 2-16:1) [nucleus] | several | - | MSS4 [YDR208W] | -
r_2861No1: PI 4-P 5-kinase (1-16:1, 2-16:1), nucleus (No1) | ATP [nucleus] + 1-phosphatidyl-1D-myo-inositol 4-phosphate (1-16:1, 2-16:1) [nucleus] + 7.326e-05 prot_P38994 [cytoplasm] => ADP [nucleus] + H+ [nucleus] + 1-phosphatidyl-1D-myo-inositol 4,5-bisphosphate (1-16:1, 2-16:1) [nucleus] | several | - | MSS4 [YDR208W] | -
r_2862No1: PI 4-P 5-kinase (1-18:0, 2-16:1), nucleus (No1) | ATP [nucleus] + 1-phosphatidyl-1D-myo-inositol 4-phosphate (1-18:0, 2-16:1) [nucleus] + 7.326e-05 prot_P38994 [cytoplasm] => ADP [nucleus] + H+ [nucleus] + 1-phosphatidyl-1D-myo-inositol 4,5-bisphosphate (1-18:0, 2-16:1) [nucleus] | several | - | MSS4 [YDR208W] | -
r_2863No1: PI 4-P 5-kinase (1-18:1, 2-16:1), nucleus (No1) | ATP [nucleus] + 1-phosphatidyl-1D-myo-inositol 4-phosphate (1-18:1, 2-16:1) [nucleus] + 7.326e-05 prot_P38994 [cytoplasm] => ADP [nucleus] + H+ [nucleus] + 1-phosphatidyl-1D-myo-inositol 4,5-bisphosphate (1-18:1, 2-16:1) [nucleus] | several | - | MSS4 [YDR208W] | -
r_2864No1: PI 4-P 5-kinase (1-16:0, 2-18:1), nucleus (No1) | ATP [nucleus] + 1-phosphatidyl-1D-myo-inositol 4-phosphate (1-16:0, 2-18:1) [nucleus] + 7.326e-05 prot_P38994 [cytoplasm] => ADP [nucleus] + H+ [nucleus] + 1-phosphatidyl-1D-myo-inositol 4,5-bisphosphate (1-16:0, 2-18:1) [nucleus] | several | - | MSS4 [YDR208W] | -
r_2865No1: PI 4-P 5-kinase (1-16:1, 2-18:1), nucleus (No1) | ATP [nucleus] + 1-phosphatidyl-1D-myo-inositol 4-phosphate (1-16:1, 2-18:1) [nucleus] + 7.326e-05 prot_P38994 [cytoplasm] => ADP [nucleus] + H+ [nucleus] + 1-phosphatidyl-1D-myo-inositol 4,5-bisphosphate (1-16:1, 2-18:1) [nucleus] | several | - | MSS4 [YDR208W] | -
r_2866No1: PI 4-P 5-kinase (1-18:0, 2-18:1), nucleus (No1) | ATP [nucleus] + 1-phosphatidyl-1D-myo-inositol 4-phosphate (1-18:0, 2-18:1) [nucleus] + 7.326e-05 prot_P38994 [cytoplasm] => ADP [nucleus] + H+ [nucleus] + 1-phosphatidyl-1D-myo-inositol 4,5-bisphosphate (1-18:0, 2-18:1) [nucleus] | several | - | MSS4 [YDR208W] | -
r_2867No1: PI 4-P 5-kinase (1-18:1, 2-18:1), nucleus (No1) | ATP [nucleus] + 1-phosphatidyl-1D-myo-inositol 4-phosphate (1-18:1, 2-18:1) [nucleus] + 7.326e-05 prot_P38994 [cytoplasm] => ADP [nucleus] + H+ [nucleus] + 1-phosphatidyl-1D-myo-inositol 4,5-bisphosphate (1-18:1, 2-18:1) [nucleus] | several | - | MSS4 [YDR208W] | -
r_2868No1: PI 4-P 5-kinase (1-16:0, 2-16:1), cell envelope (No1) | ATP [cell envelope] + 1-phosphatidyl-1D-myo-inositol 4-phosphate (1-16:0, 2-16:1) [cell envelope] + 7.326e-05 prot_P38994 [cytoplasm] => H+ [cell envelope] + ADP [cell envelope] + 1-phosphatidyl-1D-myo-inositol 4,5-bisphosphate (1-16:0, 2-16:1) [cell envelope] | several | - | MSS4 [YDR208W] | -
r_2869No1: PI 4-P 5-kinase (1-16:1, 2-16:1), cell envelope (No1) | ATP [cell envelope] + 1-phosphatidyl-1D-myo-inositol 4-phosphate (1-16:1, 2-16:1) [cell envelope] + 7.326e-05 prot_P38994 [cytoplasm] => H+ [cell envelope] + ADP [cell envelope] + 1-phosphatidyl-1D-myo-inositol 4,5-bisphosphate (1-16:1, 2-16:1) [cell envelope] | several | - | MSS4 [YDR208W] | -
r_2870No1: PI 4-P 5-kinase (1-18:0, 2-16:1), cell envelope (No1) | ATP [cell envelope] + 1-phosphatidyl-1D-myo-inositol 4-phosphate (1-18:0, 2-16:1) [cell envelope] + 7.326e-05 prot_P38994 [cytoplasm] => H+ [cell envelope] + ADP [cell envelope] + 1-phosphatidyl-1D-myo-inositol 4,5-bisphosphate (1-18:0, 2-16:1) [cell envelope] | several | - | MSS4 [YDR208W] | -
r_2871No1: PI 4-P 5-kinase (1-18:1, 2-16:1), cell envelope (No1) | ATP [cell envelope] + 1-phosphatidyl-1D-myo-inositol 4-phosphate (1-18:1, 2-16:1) [cell envelope] + 7.326e-05 prot_P38994 [cytoplasm] => H+ [cell envelope] + ADP [cell envelope] + 1-phosphatidyl-1D-myo-inositol 4,5-bisphosphate (1-18:1, 2-16:1) [cell envelope] | several | - | MSS4 [YDR208W] | -
r_2872No1: PI 4-P 5-kinase (1-16:0, 2-18:1), cell envelope (No1) | ATP [cell envelope] + 1-phosphatidyl-1D-myo-inositol 4-phosphate (1-16:0, 2-18:1) [cell envelope] + 7.326e-05 prot_P38994 [cytoplasm] => H+ [cell envelope] + ADP [cell envelope] + 1-phosphatidyl-1D-myo-inositol 4,5-bisphosphate (1-16:0, 2-18:1) [cell envelope] | several | - | MSS4 [YDR208W] | -
r_2873No1: PI 4-P 5-kinase (1-16:1, 2-18:1), cell envelope (No1) | ATP [cell envelope] + 1-phosphatidyl-1D-myo-inositol 4-phosphate (1-16:1, 2-18:1) [cell envelope] + 7.326e-05 prot_P38994 [cytoplasm] => H+ [cell envelope] + ADP [cell envelope] + 1-phosphatidyl-1D-myo-inositol 4,5-bisphosphate (1-16:1, 2-18:1) [cell envelope] | several | - | MSS4 [YDR208W] | -
r_2874No1: PI 4-P 5-kinase (1-18:0, 2-18:1), cell envelope (No1) | ATP [cell envelope] + 1-phosphatidyl-1D-myo-inositol 4-phosphate (1-18:0, 2-18:1) [cell envelope] + 7.326e-05 prot_P38994 [cytoplasm] => H+ [cell envelope] + ADP [cell envelope] + 1-phosphatidyl-1D-myo-inositol 4,5-bisphosphate (1-18:0, 2-18:1) [cell envelope] | several | - | MSS4 [YDR208W] | -
r_2875No1: PI 4-P 5-kinase (1-18:1, 2-18:1), cell envelope (No1) | ATP [cell envelope] + 1-phosphatidyl-1D-myo-inositol 4-phosphate (1-18:1, 2-18:1) [cell envelope] + 7.326e-05 prot_P38994 [cytoplasm] => H+ [cell envelope] + ADP [cell envelope] + 1-phosphatidyl-1D-myo-inositol 4,5-bisphosphate (1-18:1, 2-18:1) [cell envelope] | several | - | MSS4 [YDR208W] | -
r_3104No1: PC phospholipase D (1-16:0, 2-16:1), cell envelope (No1) | phosphatidylcholine (1-16:0, 2-16:1) [cell envelope] + H2O [cell envelope] + 1.5891e-06 prot_P36126 [cytoplasm] => choline [cell envelope] + H+ [cell envelope] + phosphatidate (1-16:0, 2-16:1) [cell envelope] | several | - | SPO14 [YKR031C] | -
r_3105No1: PC phospholipase D (1-16:1, 2-16:1), cell envelope (No1) | H2O [cell envelope] + phosphatidylcholine (1-16:1, 2-16:1) [cell envelope] + 1.5891e-06 prot_P36126 [cytoplasm] => choline [cell envelope] + H+ [cell envelope] + phosphatidate (1-16:1, 2-16:1) [cell envelope] | several | - | SPO14 [YKR031C] | -
r_3106No1: PC phospholipase D (1-18:0, 2-16:1), cell envelope (No1) | H2O [cell envelope] + phosphatidylcholine (1-18:0, 2-16:1) [cell envelope] + 1.5891e-06 prot_P36126 [cytoplasm] => choline [cell envelope] + H+ [cell envelope] + phosphatidate (1-18:0, 2-16:1) [cell envelope] | several | - | SPO14 [YKR031C] | -
r_3107No1: PC phospholipase D (1-18:1, 2-16:1), cell envelope (No1) | H2O [cell envelope] + phosphatidylcholine (1-18:1, 2-16:1) [cell envelope] + 1.5891e-06 prot_P36126 [cytoplasm] => choline [cell envelope] + H+ [cell envelope] + phosphatidate (1-18:1, 2-16:1) [cell envelope] | several | - | SPO14 [YKR031C] | -
r_3108No1: PC phospholipase D (1-16:0, 2-18:1), cell envelope (No1) | H2O [cell envelope] + phosphatidylcholine (1-16:0, 2-18:1) [cell envelope] + 1.5891e-06 prot_P36126 [cytoplasm] => choline [cell envelope] + H+ [cell envelope] + phosphatidate (1-16:0, 2-18:1) [cell envelope] | several | - | SPO14 [YKR031C] | -
r_3109No1: PC phospholipase D (1-16:1, 2-18:1), cell envelope (No1) | H2O [cell envelope] + phosphatidylcholine (1-16:1, 2-18:1) [cell envelope] + 1.5891e-06 prot_P36126 [cytoplasm] => choline [cell envelope] + H+ [cell envelope] + phosphatidate (1-16:1, 2-18:1) [cell envelope] | several | - | SPO14 [YKR031C] | -
r_3110No1: PC phospholipase D (1-18:0, 2-18:1), cell envelope (No1) | H2O [cell envelope] + phosphatidylcholine (1-18:0, 2-18:1) [cell envelope] + 1.5891e-06 prot_P36126 [cytoplasm] => choline [cell envelope] + H+ [cell envelope] + phosphatidate (1-18:0, 2-18:1) [cell envelope] | several | - | SPO14 [YKR031C] | -
r_3111No1: PC phospholipase D (1-18:1, 2-18:1), cell envelope (No1) | H2O [cell envelope] + phosphatidylcholine (1-18:1, 2-18:1) [cell envelope] + 1.5891e-06 prot_P36126 [cytoplasm] => choline [cell envelope] + H+ [cell envelope] + phosphatidate (1-18:1, 2-18:1) [cell envelope] | several | - | SPO14 [YKR031C] | -

Genes: MSS4, SPO14